Organism: Ulvibacter litoralis. Proteins placed by automatic annotation (unreviewed entries).

Sub-pathway: 3-deoxy-D-manno-octulosonate from D-ribulose 5-phosphate
Step 2 of 3: 3-deoxy-8-phosphooctulonate synthase (EC 2.5.1.55). Genes: SAMN05421855_10681 (A0A1G7IMF1)
  D-arabinose 5-phosphate + phosphoenolpyruvate + H2O = 3-deoxy-alpha-D-manno-2-octulosonate-8-phosphate + phosphate [RHEA:14053]

Pathway: 3-deoxy-D-manno-octulosonate biosynthesis (carbohydrate biosynthesis) in Ulvibacter litoralis.
